One subsystem of EMBL GEMs Rhizobium larrymoorei ATCC 51759, a genome-scale metabolic model of Rhizobium larrymoorei ATCC 51759: 5 reactions and 3 genes.
The model file names no subsystems; reactions are grouped by the subsystem or pathway that their identifiers have in BiGG, VMH, KEGG or MetaCyc, so a group may be only a fragment of its pathway.

1. Aldehyde dehydrogenase  propanal  NAD
   H2O + Nicotinamide adenine dinucleotide + Propanal => 2 H+ + Nicotinamide adenine dinucleotide - reduced + Propionate (n-C3:0)  (cytosol)
   Genes: WP_051441385.1

2. Aldehyde dehydrogenase  aminoacetaldehyde  NAD
   H2O + Nicotinamide adenine dinucleotide + Aminoacetaldehyde => Glycine + H+ + Nicotinamide adenine dinucleotide - reduced  (cytosol)
   Genes: WP_051441385.1

3. Aldehyde dehydrogenase  hexanal  NAD, EC 1.2.1.3, 1.2.1.36, 1.2.1.48
   H2O + Nicotinamide adenine dinucleotide + Hexanal => 2 H+ + Hexanoate (n-C6:0) + Nicotinamide adenine dinucleotide - reduced  (cytosol)
   Genes: WP_051441385.1

4. Maltodextrin glucosidase  dextrin
   2 H2O + Dextrin => 2 D-Glucose  (cytosol)
   Genes: WP_027677109.1

5. Tartrate decarboxylase, EC 4.1.1.73
   H+ + L-tartrate => CO2 + (R)-Glycerate  (cytosol)
   Genes: WP_027677241.1

Subsystem: Carbohydrates and related molecules